Pathway: RIG-I-like receptor signaling pathway - Bison bison bison (American bison)
KEGG pathway bbis04622
Organism: Bison bison bison (American bison) (Eukaryotes > Animals > Mammals > Artiodactyla)
Projected from a reference pathway through KEGG orthologs, so not all of it need apply to this organism.
Class: Organismal Systems > Immune system

Specific families of pattern recognition receptors are responsible for detecting viral pathogens and generating innate immune responses. Non-self RNA appearing in a cell as a result of intracellular viral replication is recognized by a family of cytosolic RNA helicases termed RIG-I-like receptors (RLRs). The RLR proteins include RIG-I, MDA5, and LGP2 and are expressed in both immune and nonimmune cells. Upon recognition of viral nucleic acids, RLRs recruit specific intracellular adaptor proteins to initiate signaling pathways that lead to the synthesis of type I interferon and other inflammatory cytokines, which are important for eliminating viruses.

## Interactions and regulation (reference wiring, genes placed by orthology)
Key: -> activation, -| inhibition, => induced expression, =| repressed expression, --- binding, -+- dissociation, ..> indirect effect, -/- lost interaction, ... state change.
TRIM25/105000543 [TRIM25] -> RIGI (ubiquitination)
RIGI -> MAVS
MAVS --- TRAF3; TRADD; TRAF2; TRAF6
TRADD --- TRAF3; TANK; the complex of FADD + 105001321 [RIPK1]
TRAF3 --- TANK
TRAF2 -> MAP3K7
MAP3K7 -> NFKB1/RELA; MAPK12 group (MAPK12, MAPK11, MAPK14, MAPK13) (indirect effect)
NFKB1/RELA => 104984810 [IFNA] group (104984810 [IFNA], 104985507 [IFNA], 104989082 [IFNA], 104992606 [IFNA], 104994732 [IFNA], 104995056 [IFNA], 104996675 [IFNA], 104997583 [IFNA], 104999951 [IFNA], 105000964 [IFNA], 105003125 [IFNA]); IFNB1 group (IFNB1, 104983695 [IFNB], 104996149 [IFNB], 105000962 [IFNB], 105000963 [IFNB]); IFNW1 group (IFNW1, 104984800 [IFNW], 104985518 [IFNW], 104987340 [IFNW], 104987600 [IFNW], 104987608 [IFNW], 104989106 [IFNW], 104989116 [IFNW], 104990110 [IFNW], 104990743 [IFNW], 104990751 [IFNW], 104990914 [IFNW], 104990920 [IFNW], 104993421 [IFNW], 104994723 [IFNW], 104994758 [IFNW], 104995051 [IFNW], 104997916 [IFNW], 104998232 [IFNW], 104998233 [IFNW], 104998647 [IFNW], 104999944 [IFNW], 105003133 [IFNW], 105003523 [IFNW], 105003530 [IFNW]); IFNE; IFNK; 104987314 [IL8]/104987320 [IL8]; TNF; IL12A/IL12B; CXCL10
TRAF6 -> MAP3K1
MAP3K1 -> NFKB1/RELA; MAPK9/MAPK10/MAPK8; MAPK12 group (indirect effect)
CYLD -| RIGI
RNF125 -| RIGI (ubiquitination)
ISG15 --- RIGI
the complex of ATG5 + ATG12 --- RIGI; MAVS
STING1 --- MAVS
SIKE1 -| IKBKE
104984096 [DDX3X] --- TBK1
PIN1 --- IRF3
IRF3 => 104984810 [IFNA] group; IFNB1 group; IFNW1 group; IFNE; IFNK
ADAR -| RNA
DHX58 -| RIGI
DHX58 -> IFIH1
IFIH1 -> MAVS
TKFC -| IFIH1
RNF125 -| IFIH1 (ubiquitination)
ZNFX1 -> MAVS
NLRX1 -| MAVS
OTUD5 -| TRAF3
the complex of IKBKE + TBK1 -> IRF3; IRF7 (phosphorylation)
IRF7 => 104984810 [IFNA] group; IFNB1 group; IFNW1 group; IFNE; IFNK
FADD -> CASP8
CASP8 -> the complex of CHUK + IKBKB (indirect effect)
IKBKB phosphorylates NFKBIB/NFKBIA
NFKBIB/NFKBIA -+- NFKB1/RELA

## Genes
PIN1 (104979847): peptidyl-prolyl cis-trans isomerase NIMA-interacting 1 [K09578; EC 5.2.1.8]
RNF125 (104980321): E3 ubiquitin-protein ligase RNF125 [K12170; EC 2.3.2.27]
NLRX1 (104981391): NLR family member X1 [K12653]
MAPK9 (104981526): mitogen-activated protein kinase 9 isoform X1 [K04440; EC 2.7.11.24]
SIKE1 (104981579): suppressor of IKBKE 1 [K12656]
MAPK12 (104981967): mitogen-activated protein kinase 12 [K04441; EC 2.7.11.24]
MAPK11 (104981977): mitogen-activated protein kinase 11 [K04441; EC 2.7.11.24]
TRAF6 (104982477): TNF receptor-associated factor 6 [K03175; EC 2.3.2.27]
TRAF2 (104982944): TNF receptor-associated factor 2 [K03173; EC 2.3.2.27]
TKFC (104983607): bifunctional ATP-dependent dihydroxyacetone kinase/FAD-AMP lyase (cyclizing) isoform X1 [K00863; EC 2.7.1.28, 2.7.1.29, 4.6.1.15]
104983695: interferon beta [K05415]
TNF (104983770): tumor necrosis factor isoform X1 [K03156]
104984096: ATP-dependent RNA helicase DDX3X-like [K11594; EC 5.6.2.7]
MAP3K7 (104984790): mitogen-activated protein kinase kinase kinase 7 isoform X1 [K04427; EC 2.7.11.25]
104984800: interferon omega [K05440]
104984810: interferon alpha [K05414]
ZNFX1 (104985067): NFX1-type zinc finger-containing protein 1 [K27391]
NFKBIA (104985237): NF-kappa-B inhibitor alpha [K04734]
104985507: interferon alpha [K05414]
104985518: interferon omega [K05440]
IRF7 (104985722): interferon regulatory factor 7 [K09447]
MAVS (104986050): mitochondrial antiviral-signaling protein isoform X1 [K12648]
FADD (104986928): LOW QUALITY PROTEIN: FAS-associated death domain protein [K02373]
RELA (104987029): transcription factor p65 [K04735]
CXCL10 (104987293): C-X-C motif chemokine 10 [K12671]
104987314: interleukin 8 [K10030]
104987320: interleukin 8 [K10030]
104987340: interferon omega [K05440]
ADAR (104987431): double-stranded RNA-specific adenosine deaminase isoform X1 [K12968; EC 3.5.4.37]
104987600: interferon omega [K05440]
104987608: interferon omega [K05440]
RIGI (104988320): probable ATP-dependent RNA helicase DDX58 [K12646; EC 5.6.2.6]
IL12A (104988502): interleukin-12 subunit alpha [K05406]
104989082: interferon alpha [K05414]
104989106: interferon omega [K05440]
104989116: interferon omega [K05440]
TBK1 (104989798): serine/threonine-protein kinase TBK1 [K05410; EC 2.7.11.10]
104990110: interferon omega [K05440]
AZI2 (104990116): 5-azacytidine-induced protein 2 isoform X1 [K12651]
DHX58 (104990448): probable ATP-dependent RNA helicase DHX58 isoform X1 [K12649; EC 5.6.2.6]
104990743: interferon omega [K05440]
104990751: interferon omega [K05440]
TBKBP1 (104990827): TANK-binding kinase 1-binding protein 1 [K12652]
104990914: interferon omega [K05440]
104990920: interferon omega [K05440]
104992606: interferon alpha [K05414]
MAPK10 (104992939): mitogen-activated protein kinase 10 isoform X1 [K04440; EC 2.7.11.24]
IKBKB (104993223): inhibitor of nuclear factor kappa-B kinase subunit beta isoform X1 [K07209; EC 2.7.11.10]
104993421: interferon omega [K05440]
NFKB1 (104994637): nuclear factor NF-kappa-B p105 subunit isoform X1 [K02580]
104994723: interferon omega [K05440]
104994732: interferon alpha [K05414]
104994758: interferon omega [K05440]
MAPK14 (104994938): mitogen-activated protein kinase 14 isoform X1 [K04441; EC 2.7.11.24]
MAPK13 (104994939): mitogen-activated protein kinase 13 [K04441; EC 2.7.11.24]
104995051: interferon omega [K05440]
104995056: interferon alpha [K05414]
NFKBIB (104995325): NF-kappa-B inhibitor beta [K02581]
IRF3 (104995732): interferon regulatory factor 3 [K05411]
ISG15 (104995950): ubiquitin-like protein ISG15 [K12159]
104996149: interferon beta [K05415]
STING1 (104996188): stimulator of interferon genes protein [K12654]
104996675: interferon alpha [K05414]
TRADD (104996716): tumor necrosis factor receptor type 1-associated DEATH domain protein [K03171]
TRAF3 (104996935): TNF receptor-associated factor 3 [K03174]
104997583: interferon alpha [K05414]
104997916: interferon omega [K05440]
TRIM25 (104997970): E3 ubiquitin/ISG15 ligase TRIM25 [K10652; EC 2.3.2.27]
104998232: interferon omega [K05440]
104998233: interferon omega [K05440]
IFNE (104998240): interferon epsilon [K05442]
IFNK (104998257): interferon kappa [K05441]
MAP3K1 (104998375): mitogen-activated protein kinase kinase kinase 1 [K04416; EC 2.7.11.25]
104998647: interferon omega [K05440]
IKBKE (104998823): inhibitor of nuclear factor kappa-B kinase subunit epsilon isoform X1 [K07211; EC 2.7.11.10]
MAPK8 (104998999): mitogen-activated protein kinase 8 isoform X1 [K04440; EC 2.7.11.24]
CYLD (104999603): ubiquitin carboxyl-terminal hydrolase CYLD isoform X1 [K08601; EC 3.4.19.12]
IL12B (104999734): interleukin-12 subunit beta [K05425]
104999944: interferon omega [K05440]
104999951: interferon alpha [K05414]
105000543: LOW QUALITY PROTEIN: tripartite motif-containing protein 47-like [K10652; EC 2.3.2.27]
ATG5 (105000685): autophagy protein 5 isoform X1 [K08339]
IFNB1 (105000961): interferon beta [K05415]
105000962: interferon beta [K05415]
105000963: interferon beta [K05415]
105000964: interferon alpha [K05414]
IFNW1 (105000985): LOW QUALITY PROTEIN: interferon omega-1 [K05440]
105001321: LOW QUALITY PROTEIN: receptor-interacting serine/threonine-protein kinase 1-like [K02861; EC 2.7.11.1]
OTUD5 (105002112): LOW QUALITY PROTEIN: OTU domain-containing protein 5 [K12655; EC 3.4.19.12]
IFIH1 (105002385): interferon-induced helicase C domain-containing protein 1 [K12647; EC 5.6.2.6]
TANK (105002394): TRAF family member-associated NF-kappa-B activator isoform X1 [K12650]
CHUK (105002719): inhibitor of nuclear factor kappa-B kinase subunit alpha isoform X1 [K04467; EC 2.7.11.10]
105003125: interferon alpha [K05414]
105003133: interferon omega [K05440]
105003523: interferon omega [K05440]
105003530: interferon omega [K05440]
CASP8 (105003655): caspase-8 [K04398; EC 3.4.22.61]
ATG12 (105004469): ubiquitin-like protein ATG12 [K08336]

## Compounds on the reference map, across all species
RNA

## Related pathways
MAPK signaling pathway; Ubiquitin mediated proteolysis; Apoptosis; JAK-STAT signaling pathway
